Pathway: Valine, leucine and isoleucine degradation - Methanogenium sp. S4BF
KEGG pathway mesb00280
Organism: Methanogenium sp. S4BF (Prokaryotes > Archaea > Methanobacteriota > Methanogenium)
The steps and any description are KEGG's general ones. This genome's genes are matched to them by orthology.
Class: Metabolism > Amino acid metabolism

Reactions:
- L-Leucine <=> 4-Methyl-2-oxopentanoate. L-Leucine + 2-Oxoglutarate <=> 4-Methyl-2-oxopentanoate + L-Glutamate (R01090, EC 2.6.1.42). Catalysed by branched-chain amino acid aminotransferase: ilvE (L1S32_04125).
- Enzyme N6-(dihydrolipoyl)lysine => Enzyme N6-(lipoyl)lysine. Enzyme N6-(dihydrolipoyl)lysine + NAD+ <=> Enzyme N6-(lipoyl)lysine + NADH + H+ (R07618, EC 1.8.1.4). Catalysed by dihydrolipoyl dehydrogenase: L1S32_08130.
- Acetyl-CoA <=> Acetoacetyl-CoA. 2 Acetyl-CoA <=> CoA + Acetoacetyl-CoA (R00238, EC 2.3.1.9). Catalysed by acetyl-CoA C-acetyltransferase: L1S32_11465.
- Acetyl-CoA + Acetoacetyl-CoA => (S)-3-Hydroxy-3-methylglutaryl-CoA. (S)-3-Hydroxy-3-methylglutaryl-CoA + CoA <=> Acetyl-CoA + H2O + Acetoacetyl-CoA (R01978, EC 2.3.3.10). Catalysed by hydroxymethylglutaryl-CoA synthase: L1S32_11460.
- L-Valine <=> 3-Methyl-2-oxobutanoic acid. L-Valine + 2-Oxoglutarate <=> 3-Methyl-2-oxobutanoic acid + L-Glutamate (R01214, EC 2.6.1.42). Catalysed by branched-chain amino acid aminotransferase: ilvE.
- L-Isoleucine <=> (S)-3-Methyl-2-oxopentanoic acid. L-Isoleucine + 2-Oxoglutarate <=> (S)-3-Methyl-2-oxopentanoic acid + L-Glutamate (R02199, EC 2.6.1.42). Catalysed by branched-chain amino acid aminotransferase: ilvE.
